Pyrimidine degradation in Ignavibacteriales bacterium

Genome GCA_015709675.1 (Other_Bacteria); 4 of 7 orthologous groups present.

- RidA, Enamine deaminase RidA (COG0251; EC 3.5.99.10): HRU80_00670 (QOJ27453.1, 134 aa), HRU80_13020 (QOJ29744.1, 155 aa)
  (1) 2-iminobutanoate + H2O = 2-oxobutanoate + NH4(+). (2) 2-iminopropanoate + H2O = pyruvate + NH4(+)
- NfnB, Malonic semialdehyde reductase (COG0778; EC 1.1.1.298): HRU80_02545 (QOJ27804.1, 207 aa)
  3-hydroxypropanoate + NADP(+) = 3-oxopropanoate + NADPH + H(+)
- YdfG, 3-hydroxy acid dehydrogenase (COG4221; 1.1.1.298;EC 1.1.1.381): HRU80_02095 (QOJ27720.1, 272 aa), HRU80_05215 (QOJ28307.1, 259 aa), HRU80_09265 (QOJ29062.1, 232 aa)
  3-hydroxypropanoate + NADP(+) = 3-oxopropanoate + NADPH + H(+); L-allo-threonine + NADP(+) = aminoacetone + CO2 + NADPH
- RutF, NADH-flavin reductase (COG1853; EC 1.5.1.42): HRU80_10730 (QOJ29330.1, 324 aa), HRU80_16240 (QOJ30338.1, 208 aa)
  FMNH2 + NAD(+) = FMN + NADH + 2 H(+)
Not found in this genome: SsuD (COG2141), PncA (COG1335), UraA (COG2233)
